hydrogen production II

Organism: Chlamydomonas reinhardtii
Source: ChlamyCyc 9.0 (computationally predicted pathway/genome database)

Identifier: PWY-6758
Pathway class: Hydrogen Production
Evidence: computational

Summary:
Supporting evidence for this pathway in Chlamydomonas reinhardtii: Enzyme(s) that catalyzes one or more of the key reactions in this pathway were predicted in Chlamydomonas reinhardtii. However, there is some evidence in the literature that this pathway is specialized to species that do not include Chlamydomonas reinhardtii.

Summary from MetaCyc:

General Background

Hydrogenases catalyze the reversible reduction of protons to H2 [PMID 21900241]. They are found in a wide variety of microorganisms and enable them to use H2 as a source of reductant under either anaerobic or aerobic conditions. Fermentative microbes utilize hydrogenase to dispose of excess reductant, using protons as the terminal electron acceptor and generating H2 as a waste product. 

About this Pathway

The NADH-dependent hydrogenase described in this pathway is a cytoplasmic heterotetrameric [Fe] only hydrogenase and a flavoprotein like most NAD(P)+ hydrogenases [PMID 15256587]. The FMN prosthetic group plays an important role in oxidizing NADH.

Caldanaerobacter subterraneus uses the enzymes of the glycolysis III (from glucose) to convert glucose to pyruvate, generating ATP and NADH. Pyruvate is then oxidized to acetyl CoA and CO2 using pyruvate fermentation to acetate and lactate II. 

During fermentation at low H2 pressure, glucose is completely converted to acetate, CO2 and H2. Thus the oxidation of NADH is coupled to H2 formation. At high H2 pressure, metabolism is shifted towards ethanol formation and 50 % of the NADH is oxidized via the reduction of acetyl CoA to ethanol.

Reaction steps:
1. NADH + H+ <=> NAD+ + H2 (EC 1.12.1.2; HYDROGEN-DEHYDROGENASE-RXN)
   enzyme: hydrogen dehydrogenase, encoded by Cre06.g310200; evidence: computational

Genes (1): Cre06.g310200
